Organism: Pandoraea nosoerga. Proteins placed by automatic annotation (unreviewed entries).

Member: glutathione gamma-glutamate hydrolase (EC 3.4.19.13); gamma-glutamyltransferase (EC 2.3.2.2). Genes: PNO31109_01127 (A0A5E4T4W6), ggt (PNO31109_04018, A0A5E4XPY0)
  an S-substituted glutathione + H2O = an S-substituted L-cysteinylglycine + L-glutamate [RHEA:59468]
  an N-terminal (5-L-glutamyl)-[peptide] + an alpha-amino acid = 5-L-glutamyl amino acid + an N-terminal L-alpha-aminoacyl-[peptide] [RHEA:23904]
  glutathione + H2O = L-cysteinylglycine + L-glutamate [RHEA:28807]

Pathway: glutathione metabolism (sulfur metabolism) in Pandoraea nosoerga.
